A KEGG organism pathway
Organism: Candidatus Uabimicrobium helgolandensis (Prokaryotes > Bacteria > Planctomycetota > Uabimicrobium)
Genes are placed on KEGG's reference pathway by orthology. The organism may not use every step.

Genes:
* rpoB (UABHE_000464): (GenBank) DNA-directed RNA polymerase subunit beta [K03043; EC 2.7.7.6]
* rpoC (UABHE_000463): (GenBank) DNA-directed RNA polymerase subunit beta' [K03046; EC 2.7.7.6]
* UABHE_000433: DNA-directed RNA polymerase subunit alpha [K03040; EC 2.7.7.6]
* UABHE_003330: DNA-directed RNA polymerase subunit alpha C-terminal domain-containing protein [K03040; EC 2.7.7.6]
* UABHE_005591: DNA-directed RNA polymerase subunit omega [K03060; EC 2.7.7.6]

The pathway described above: RNA polymerase - Candidatus Uabimicrobium helgolandensis
KEGG pathway uhl03020
Class: Genetic Information Processing > Transcription
